Organism: Paramixta manurensis. Proteins placed by automatic annotation (unreviewed entries).

Sub-pathway: N-formimidoyl-L-glutamate from L-histidine
Step 1 of 3: histidine ammonia-lyase (EC 4.3.1.3). Genes: hutH (PMPD1_1547, A0A6M8UC45)
  L-histidine = trans-urocanate + NH4(+) [RHEA:21232]
Step 2 of 3: urocanate hydratase (EC 4.2.1.49). Genes: hutU (PMPD1_1546, A0A6M8UFK3)
  4-imidazolone-5-propanoate = trans-urocanate + H2O [RHEA:13101]
Step 3 of 3: imidazolonepropionase (EC 3.5.2.7). Genes: hutI (PMPD1_1551, A0A6M8U7B8)
  4-imidazolone-5-propanoate + H2O = N-formimidoyl-L-glutamate [RHEA:23660]

Pathway: L-histidine degradation into L-glutamate (amino-acid degradation) in Paramixta manurensis.
